Thiamine metabolism - Nitrosococcus watsonii
KEGG pathway nwa00730
Organism: Nitrosococcus watsonii (Prokaryotes > Bacteria > other Gammaproteobacteria > Nitrosococcus)
The steps and any description are KEGG's general ones. This genome's genes are matched to them by orthology.
Class: Metabolism > Metabolism of cofactors and vitamins

[Thiamine biosynthesis, prokaryotes, AIR (+ DXP/glycine) => TMP/TPP (module M00895, partly present)]
1) Sulfur-carrier protein => Adenylyl-[sulfur-carrier protein]. Reaction R07459. No gene is listed for this step.
2) Adenylyl-[sulfur-carrier protein] => Thiocarboxy-[sulfur-carrier protein]. Reaction R07461. No gene is listed for this step.
3) New starting compound: Glycine => Iminoglycine. Glycine + Oxygen <=> Iminoglycine + Hydrogen peroxide (R07463, EC 1.4.3.19). Catalysed by glycine oxidase: Nwat_2101.
4) 1-Deoxy-D-xylulose 5-phosphate + Iminoglycine + Thiocarboxy-[sulfur-carrier protein] => 2-[(2R,5Z)-2-Carboxy-4-methylthiazol-5(2H)-ylidene]ethyl phosphate. 1-Deoxy-D-xylulose 5-phosphate + Iminoglycine + Thiocarboxy-[sulfur-carrier protein] <=> 2-[(2R,5Z)-2-Carboxy-4-methylthiazol-5(2H)-ylidene]ethyl phosphate + Sulfur-carrier protein + 2 H2O (R10247, EC 2.8.1.10). Catalysed by thiazole synthase: Nwat_1496.
5) 2-[(2R,5Z)-2-Carboxy-4-methylthiazol-5(2H)-ylidene]ethyl phosphate => 2-(2-Carboxy-4-methylthiazol-5-yl)ethyl phosphate. Reaction R09977. No gene is listed for this step.
6) New starting compound: Aminoimidazole ribotide => 4-Amino-2-methyl-5-(phosphooxymethyl)pyrimidine. Aminoimidazole ribotide + S-Adenosyl-L-methionine <=> 4-Amino-2-methyl-5-(phosphooxymethyl)pyrimidine + 5'-Deoxyadenosine + L-Methionine + Formate + CO (R03472, EC 4.1.99.17). Catalysed by phosphomethylpyrimidine synthase: Nwat_0260.
7) 4-Amino-2-methyl-5-(phosphooxymethyl)pyrimidine => 4-Amino-5-hydroxymethyl-2-methylpyrimidine diphosphate. ATP + 4-Amino-2-methyl-5-(phosphooxymethyl)pyrimidine <=> ADP + 4-Amino-5-hydroxymethyl-2-methylpyrimidine diphosphate (R04509, EC 2.7.4.7). Catalysed by hydroxymethylpyrimidine/phosphomethylpyrimidine kinase: Nwat_1154.
8) 4-Amino-5-hydroxymethyl-2-methylpyrimidine diphosphate + 2-(2-Carboxy-4-methylthiazol-5-yl)ethyl phosphate => Thiamin monophosphate. 4-Amino-5-hydroxymethyl-2-methylpyrimidine diphosphate + 2-(2-Carboxy-4-methylthiazol-5-yl)ethyl phosphate <=> Thiamin monophosphate + Diphosphate + CO2 (R10712, EC 2.5.1.3). Catalysed by thiamine-phosphate pyrophosphorylase: Nwat_2491.
9) Thiamin monophosphate => Thiamin diphosphate. ATP + Thiamin monophosphate <=> ADP + Thiamin diphosphate (R00617, EC 2.7.4.16). Catalysed by thiamine-monophosphate kinase: Nwat_2306.

[Thiamine salvage pathway, HMP/HET => TMP (module M00899, partly present)]
1) 5-(2-Hydroxyethyl)-4-methylthiazole => 4-Methyl-5-(2-phosphooxyethyl)thiazole. Reaction R04448. No gene is listed for this step.
2) New starting compound: 4-Amino-5-hydroxymethyl-2-methylpyrimidine => 4-Amino-2-methyl-5-(phosphooxymethyl)pyrimidine. ATP + 4-Amino-5-hydroxymethyl-2-methylpyrimidine <=> ADP + 4-Amino-2-methyl-5-(phosphooxymethyl)pyrimidine (R03471, EC 2.7.1.49). Catalysed by hydroxymethylpyrimidine/phosphomethylpyrimidine kinase: Nwat_1154.
3) 4-Amino-2-methyl-5-(phosphooxymethyl)pyrimidine => 4-Amino-5-hydroxymethyl-2-methylpyrimidine diphosphate. Reaction R04509 (Nwat_1154), as in step 7 of module M00895.
4) 4-Amino-5-hydroxymethyl-2-methylpyrimidine diphosphate + 4-Methyl-5-(2-phosphooxyethyl)thiazole => Thiamin monophosphate. 4-Amino-5-hydroxymethyl-2-methylpyrimidine diphosphate + 4-Methyl-5-(2-phosphooxyethyl)thiazole <=> Diphosphate + Thiamin monophosphate (R03223, EC 2.5.1.3). Catalysed by thiamine-phosphate pyrophosphorylase: Nwat_2491.

[Further reactions]
- Thiamin diphosphate => Thiamin triphosphate. Thiamin diphosphate + ADP <=> Thiamin triphosphate + AMP (R11319, EC 2.7.4.3). Catalysed by adenylate kinase: Nwat_0241.
- D-Glyceraldehyde 3-phosphate + Pyruvate => 1-Deoxy-D-xylulose 5-phosphate. Pyruvate + D-Glyceraldehyde 3-phosphate <=> 1-Deoxy-D-xylulose 5-phosphate + CO2 (R05636, EC 2.2.1.7). Catalysed by 1-deoxy-D-xylulose-5-phosphate synthase: Nwat_1373.
- [Enzyme]-cysteine + L-Cysteine => [Enzyme]-S-sulfanylcysteine. [Enzyme]-cysteine + L-Cysteine <=> [Enzyme]-S-sulfanylcysteine + L-Alanine (R07460, EC 2.8.1.7). Catalysed by cysteine desulfurase: Nwat_1479.
